MapMan bin: Cell wall organisation > cellulose > cellulose synthase complex (CSC) > CSC components
Species: Triticum turgidum
Database: MapMan bin assignment (PLAZA 5.0)
Identifier: 21.1.1.1
Parent bin: Cell wall organisation > cellulose > cellulose synthase complex (CSC)
Child terms with annotated genes: Cell wall organisation > cellulose > cellulose synthase complex (CSC) > CSC components > cellulose synthase (CesA) (17); Cell wall organisation > cellulose > cellulose synthase complex (CSC) > CSC components > class-A endo-1,4-beta-glucanase (KOR) (6)

Cell wall organisation > cellulose > cellulose synthase complex (CSC) > CSC components > cellulose synthase (CesA) (17):
TRITD1Av1G051430, TRITD1Av1G091750, TRITD1Bv1G060350, TRITD1Bv1G096580, TRITD2Av1G027260, TRITD2Bv1G035630, TRITD3Av1G187820, TRITD3Bv1G171120, TRITD4Av1G220180, TRITD5Av1G142630, TRITD5Av1G226530, TRITD5Bv1G132090, TRITD5Bv1G225410, TRITD5Bv1G240110, TRITD6Av1G019730, TRITD6Bv1G029100, TRITD7Av1G201590

Cell wall organisation > cellulose > cellulose synthase complex (CSC) > CSC components > class-A endo-1,4-beta-glucanase (KOR) (6):
TRITD2Av1G212590, TRITD2Bv1G176110, TRITD4Av1G067780, TRITD4Av1G183420, TRITD4Bv1G022430, TRITD4Bv1G107910
